Pathway: T cell receptor signaling pathway - Rhinopithecus bieti (black snub-nosed monkey)
KEGG pathway rbb04660
Organism: Rhinopithecus bieti (black snub-nosed monkey) (Eukaryotes > Animals > Mammals > Primates)
Genes are placed on KEGG's reference pathway by orthology. The organism may not use every step.
Class: Organismal Systems > Immune system

Activation of T lymphocytes is a key event for an efficient response of the immune system. It requires the involvement of the T-cell receptor (TCR) as well as costimulatory molecules such as CD28. Engagement of these receptors through the interaction with a foreign antigen associated with major histocompatibility complex molecules and CD28 counter-receptors B7.1/B7.2, respectively, results in a series of signaling cascades. These cascades comprise an array of protein-tyrosine kinases, phosphatases, GTP-binding proteins and adaptor proteins that regulate generic and specialised functions, leading to T-cell proliferation, cytokine production and differentiation into effector cells.

Interactions and regulation (reference wiring, genes placed by orthology)
  PTPRC activates LCK and FYN by dephosphorylation.
  FYN activates LCK and ZAP70 by phosphorylation.
  LCK activates ZAP70 by phosphorylation.
  ZAP70 binds CD247 and DLG1.
  ZAP70 activates MAPK14 group (MAPK14, MAPK13, MAPK12, MAPK11), LAT and LCP2 by phosphorylation.
  CD247 binds FYN (phosphorylation).
  DLG1 binds MAPK14 group.
  MAPK14 group indirectly activates NFATC2/NFATC1/NFATC3.
  NFATC2/NFATC1/NFATC3 induces expression of IL2, IL4, IL5, IL10, IFNG, CSF2, TNF and CDK4.
  LAT binds GRAP2.
  GRAP2 binds LCP2.
  CD4/CD8A/CD8B binds LCK.
  CD3E binds FYN (phosphorylation).
  CBLB inhibits LCK and FYN by ubiquitination.
  CBLB inhibits ZAP70 by ubiquitination.
  NCK1/NCK2 binds LCP2.
  NCK1/NCK2 activates PAK1 group (PAK1, PAK2, PAK4, PAK5, PAK6, 108522676 [PAK3]) by phosphorylation.
  GRB2 binds LAT.
  GRB2 activates SOS2/SOS1.
  SOS2/SOS1 activates RASGRP1.
  RASGRP1 activates HRAS/KRAS/NRAS.
  HRAS/KRAS/NRAS acts indirectly on FOS/JUN.
  HRAS/KRAS/NRAS activates RAF1.
  RAF1 activates MAP2K1/MAP2K2 by phosphorylation.
  MAP2K1/MAP2K2 activates MAPK3/MAPK1 by phosphorylation.
  MAPK3/MAPK1 activates FOS/JUN by phosphorylation.
  FOS/JUN induces expression of IL2, IL4, IL5, IL10, IFNG, CSF2, TNF and CDK4.
  ITK/TEC binds LCP2.
  ITK/TEC activates VAV2/VAV1/108522647 [VAV] and PLCG1 by phosphorylation.
  VAV2/VAV1/108522647 [VAV] binds LCP2.
  VAV2/VAV1/108522647 [VAV] activates CDC42/RHOA.
  PLCG1 binds LCP2 and LAT.
  PLCG1 is linked to PRKCQ and RASGRP1 via Diacylglycerol.
  PLCG1 activates D-myo-Inositol 1,4,5-trisphosphate.
  PRKCQ activates MAP3K7.
  PRKCQ activates CARD11 by phosphorylation.
  MAP3K7 activates IKBKB by phosphorylation.
  IKBKB phosphorylates NFKBIB/NFKBIA/NFKBIE.
  NFKBIB/NFKBIA/NFKBIE dissociates from NFKB1/RELA.
  NFKB1/RELA induces expression of IL2, IL4, IL5, IL10, IFNG, CSF2, TNF and CDK4.
  Calcium cation activates PPP3CB group (PPP3CB, PPP3CC, PPP3R2, 108542795 [PPP3C]).
  PPP3CB group activates NFATC2/NFATC1/NFATC3 by dephosphorylation.
  PTPN6/PTPN11 binds PDCD1 and CTLA4.
  PTPN6/PTPN11 inhibits ZAP70, CD247 and PIK3CA group (PIK3CA, PIK3CD, PIK3CB, PIK3R2, PIK3R3, PIK3R1) by dephosphorylation.
  PDCD1 activates PPP2CB group (PPP2CB, PPP2CA, PPP2R1A, PPP2R1B, PPP2R2B, PPP2R2A, PPP2R2C, PPP2R2D, PPP2R3A, PPP2R3C, PPP2R3B, PPP2R5A, PPP2R5D, PPP2R5C, PPP2R5B, PPP2R5E, 108516076 [PPP2R2]).
  PPP2CB group inhibits AKT3/AKT1/AKT2 by dephosphorylation.
  AKT3/AKT1/AKT2 inhibits GSK3B by phosphorylation.
  AKT3/AKT1/AKT2 activates MAP3K8 by phosphorylation.
  MAP3K8 activates MAP3K14 by phosphorylation.
  MAP3K14 activates the complex of IKBKB + IKBKG + CHUK by phosphorylation.
  GSK3B inhibits NFATC2/NFATC1/NFATC3 by phosphorylation.
  PIK3CA group is linked to AKT3/AKT1/AKT2 via Phosphatidylinositol-3,4,5-trisphosphate.
  BCL10 binds MAP3K7.
  The complex of MALT1 + BCL10 + CARD11 activates IKBKG by ubiquitination.
  MAP2K7 activates MAP3K7 and MAPK9/MAPK10/MAPK8 by phosphorylation.
  MAPK9/MAPK10/MAPK8 activates FOS/JUN by phosphorylation.
  ICOS activates CD40LG and PIK3CA group.
  CD28 activates GRB2 and PIK3CA group.

Genes
  FYN (108512073): tyrosine-protein kinase Fyn isoform X1 [K05703; EC 2.7.10.2]
  MAP2K2 (108512087): dual specificity mitogen-activated protein kinase kinase 2 [K04369; EC 2.7.12.2]
  PPP2R3A (108512434): LOW QUALITY PROTEIN: serine/threonine-protein phosphatase 2A regulatory subunit B'' subunit alpha [K11583]
  NCK2 (108512467): cytoplasmic protein NCK2 isoform X1 [K19862]
  AKT3 (108512498): RAC-gamma serine/threonine-protein kinase [K04456; EC 2.7.11.1]
  VAV2 (108513251): LOW QUALITY PROTEIN: guanine nucleotide exchange factor VAV2 [K05730]
  LCP2 (108513605): LOW QUALITY PROTEIN: lymphocyte cytosolic protein 2 [K07361]
  SOS2 (108513636): son of sevenless homolog 2 [K03099]
  MAP2K1 (108514672): dual specificity mitogen-activated protein kinase kinase 1 [K04368; EC 2.7.12.2]
  BCL10 (108514736): B-cell lymphoma/leukemia 10 [K07368]
  NFATC3 (108515354): nuclear factor of activated T-cells, cytoplasmic 3 [K17333]
  IL2 (108515581): interleukin-2 [K05429]
  PPP2R5A (108515863): serine/threonine-protein phosphatase 2A 56 kDa regulatory subunit alpha isoform [K11584]
  108516076: serine/threonine-protein phosphatase 2A 55 kDa regulatory subunit B gamma isoform-like [K04354]
  ITK (108516778): tyrosine-protein kinase ITK/TSK [K07363; EC 2.7.10.2]
  PPP3CB (108516875): serine/threonine-protein phosphatase 2B catalytic subunit beta isoform isoform X1 [K04348; EC 3.1.3.16]
  MAPK9 (108517508): mitogen-activated protein kinase 9 isoform X1 [K04440; EC 2.7.11.24]
  RAF1 (108517986): RAF proto-oncogene serine/threonine-protein kinase isoform X1 [K04366; EC 2.7.11.1]
  LCK (108518588): tyrosine-protein kinase Lck isoform X1 [K05856; EC 2.7.10.2]
  PPP2CB (108518653): LOW QUALITY PROTEIN: serine/threonine-protein phosphatase 2A catalytic subunit beta isoform [K04382; EC 3.1.3.16]
  IKBKG (108518784): NF-kappa-B essential modulator [K07210]
  CD8A (108518880): T-cell surface glycoprotein CD8 alpha chain isoform X1 [K06458]
  CD8B (108518881): T-cell surface glycoprotein CD8 beta chain isoform X1 [K06459]
  PPP2R3C (108519463): serine/threonine-protein phosphatase 2A regulatory subunit B'' subunit gamma [K11583]
  NFKBIA (108519636): NF-kappa-B inhibitor alpha [K04734]
  PLCG1 (108519825): 1-phosphatidylinositol 4,5-bisphosphate phosphodiesterase gamma-1 isoform X1 [K01116; EC 3.1.4.11]
  TNF (108520255): tumor necrosis factor isoform X1 [K03156]
  GRAP2 (108520472): GRB2-related adapter protein 2 isoform X1 [K07366]
  SOS1 (108520869): son of sevenless homolog 1 [K03099]
  TEC (108521066): LOW QUALITY PROTEIN: tyrosine-protein kinase Tec [K07364; EC 2.7.10.2]
  MAPK10 (108521141): mitogen-activated protein kinase 10 isoform X1 [K04440; EC 2.7.11.24]
  AKT1 (108521880): LOW QUALITY PROTEIN: RAC-alpha serine/threonine-protein kinase [K04456; EC 2.7.11.1]
  CSF2 (108521977): granulocyte-macrophage colony-stimulating factor [K05427]
  PDCD1 (108522055): programmed cell death protein 1 isoform X1 [K06744]
  108522647: guanine nucleotide exchange factor VAV [K05730]
  108522676: serine\/threonine-protein kinase PAK 3 [K05733; EC 2.7.11.1]
  LAT (108523693): linker for activation of T-cells family member 1 isoform X1 [K07362]
  MAPK3 (108523695): mitogen-activated protein kinase 3 isoform X1 [K04371; EC 2.7.11.24]
  KRAS (108523748): GTPase KRas isoform X1 [K07827]
  PPP2R1A (108523953): serine/threonine-protein phosphatase 2A 65 kDa regulatory subunit A alpha isoform [K03456]
  CDK4 (108524397): cyclin-dependent kinase 4 [K02089; EC 2.7.11.22]
  NFATC1 (108525049): nuclear factor of activated T-cells, cytoplasmic 1 isoform X1 [K04446]
  CD247 (108526744): T-cell surface glycoprotein CD3 zeta chain isoform X1 [K06453]
  PAK6 (108526909): serine/threonine-protein kinase PAK 6 [K05735; EC 2.7.11.1]
  RHOA (108526989): transforming protein RhoA [K04513]
  RASGRP1 (108526992): RAS guanyl-releasing protein 1 isoform X1 [K04350]
  PAK5 (108527563): serine/threonine-protein kinase PAK 7 [K05736; EC 2.7.11.1]
  MAP3K8 (108528065): mitogen-activated protein kinase kinase kinase 8 isoform X1 [K04415; EC 2.7.11.25]
  NRAS (108528122): GTPase NRas [K07828]
  MAPK14 (108528326): mitogen-activated protein kinase 14 isoform X1 [K04441; EC 2.7.11.24]
  MAPK13 (108528327): mitogen-activated protein kinase 13 [K04441; EC 2.7.11.24]
  ZAP70 (108529480): tyrosine-protein kinase ZAP-70 [K07360; EC 2.7.10.2]
  PPP2CA (108529557): serine/threonine-protein phosphatase 2A catalytic subunit alpha isoform [K04382; EC 3.1.3.16]
  IL4 (108529583): interleukin-4 isoform X1 [K05430]
  IL5 (108529588): interleukin-5 [K05428]
  PPP2R2B (108529771): serine/threonine-protein phosphatase 2A 55 kDa regulatory subunit B beta isoform isoform X1 [K04354]
  PRKCQ (108529909): protein kinase C theta type [K18052; EC 2.7.11.13]
  DLG1 (108530521): disks large homolog 1 isoform X1 [K12076]
  NCK1 (108531425): cytoplasmic protein NCK1 [K07365]
  MAP3K14 (108532216): mitogen-activated protein kinase kinase kinase 14 [K04466; EC 2.7.11.25]
  IFNG (108532274): LOW QUALITY PROTEIN: interferon gamma [K04687]
  NFKB1 (108532817): nuclear factor NF-kappa-B p105 subunit isoform X1 [K02580]
  JUN (108532921): transcription factor AP-1 [K04448]
  PIK3CA (108532960): LOW QUALITY PROTEIN: phosphatidylinositol 4,5-bisphosphate 3-kinase catalytic subunit alpha isoform [K00922; EC 2.7.1.153]
  NFKBIE (108533445): LOW QUALITY PROTEIN: NF-kappa-B inhibitor epsilon [K05872]
  PPP2R5D (108533479): serine/threonine-protein phosphatase 2A 56 kDa regulatory subunit delta isoform isoform X1 [K11584]
  PIK3R2 (108534276): phosphatidylinositol 3-kinase regulatory subunit beta [K02649]
  MAP2K7 (108534524): dual specificity mitogen-activated protein kinase kinase 7 isoform X1 [K04431; EC 2.7.12.2]
  VAV1 (108534558): proto-oncogene vav isoform X1 [K05730]
  FOS (108534930): proto-oncogene c-Fos [K04379]
  CHUK (108535077): inhibitor of nuclear factor kappa-B kinase subunit alpha isoform X1 [K04467; EC 2.7.11.10]
  IL10 (108535116): interleukin-10 [K05443]
  PIK3R3 (108535636): phosphatidylinositol 3-kinase regulatory subunit gamma isoform X1 [K02649]
  MAPK1 (108536070): mitogen-activated protein kinase 1 [K04371; EC 2.7.11.24]
  CD3D (108536385): T-cell surface glycoprotein CD3 delta chain [K06450]
  CD3E (108536387): T-cell surface glycoprotein CD3 epsilon chain [K06451]
  CD3G (108536388): T-cell surface glycoprotein CD3 gamma chain [K06452]
  PPP2R1B (108536465): serine/threonine-protein phosphatase 2A 65 kDa regulatory subunit A beta isoform isoform X1 [K03456]
  PPP3R2 (108537161): calcineurin subunit B type 2 [K06268]
  CTLA4 (108537198): cytotoxic T-lymphocyte protein 4 isoform X1 [K06538]
  ICOS (108537199): inducible T-cell costimulator [K06713]
  CD28 (108537220): T-cell-specific surface glycoprotein CD28 isoform X1 [K06470]
  GRB2 (108537414): growth factor receptor-bound protein 2 [K04364]
  PPP2R2A (108537733): serine/threonine-protein phosphatase 2A 55 kDa regulatory subunit B alpha isoform [K04354]
  MAPK8 (108537794): mitogen-activated protein kinase 8 [K04440; EC 2.7.11.24]
  CDC42 (108538451): cell division control protein 42 homolog isoform X1 [K04393]
  PPP2R3B (108538576): LOW QUALITY PROTEIN: serine/threonine-protein phosphatase 2A regulatory subunit B'' subunit beta-like [K11583]
  PPP2R2C (108538800): protein phosphatase 2, regulatory subunit B, gamma [K04354]
  NFKBIB (108539021): NF-kappa-B inhibitor beta isoform X1 [K02581]
  AKT2 (108539069): RAC-beta serine/threonine-protein kinase isoform X1 [K04456; EC 2.7.11.1]
  PAK4 (108539083): LOW QUALITY PROTEIN: serine/threonine-protein kinase PAK 4 [K05734; EC 2.7.11.1]
  PIK3CD (108539355): phosphatidylinositol 4,5-bisphosphate 3-kinase catalytic subunit delta isoform isoform X1 [K00922; EC 2.7.1.153]
  MAPK12 (108539403): mitogen-activated protein kinase 12 isoform X1 [K04441; EC 2.7.11.24]
  MAPK11 (108539422): mitogen-activated protein kinase 11 [K04441; EC 2.7.11.24]
  NFATC2 (108539466): nuclear factor of activated T-cells, cytoplasmic 2 isoform X1 [K17332]
  MAP3K7 (108539499): mitogen-activated protein kinase kinase kinase 7 isoform X1 [K04427; EC 2.7.11.25]
  PTPN11 (108540455): LOW QUALITY PROTEIN: tyrosine-protein phosphatase non-receptor type 11 [K07293; EC 3.1.3.48]
  IKBKB (108540719): inhibitor of nuclear factor kappa-B kinase subunit beta isoform X1 [K07209; EC 2.7.11.10]
  PPP3CC (108540785): serine/threonine-protein phosphatase 2B catalytic subunit gamma isoform isoform X1 [K04348; EC 3.1.3.16]
  MALT1 (108541070): LOW QUALITY PROTEIN: mucosa-associated lymphoid tissue lymphoma translocation protein 1 [K07369; EC 3.4.22.-]
  PIK3R1 (108541175): phosphatidylinositol 3-kinase regulatory subunit alpha isoform X1 [K02649]
  GSK3B (108541757): glycogen synthase kinase-3 beta isoform X1 [K03083; EC 2.7.11.26]
  PTPN6 (108542024): tyrosine-protein phosphatase non-receptor type 6 isoform X1 [K05697; EC 3.1.3.48]
  CD4 (108542050): T-cell surface glycoprotein CD4 isoform X1 [K06454]
  PAK2 (108542265): serine/threonine-protein kinase PAK 2 [K04410; EC 2.7.11.1]
  PPP2R5C (108542326): LOW QUALITY PROTEIN: serine/threonine-protein phosphatase 2A 56 kDa regulatory subunit gamma isoform [K11584]
  CD40LG (108542673): CD40 ligand [K03161]
  108542795: serine/threonine-protein phosphatase 2B catalytic subunit alpha isoform [K04348; EC 3.1.3.16]
  PPP2R5B (108543026): serine/threonine-protein phosphatase 2A 56 kDa regulatory subunit beta isoform [K11584]
  PAK1 (108543210): serine/threonine-protein kinase PAK 1 isoform X1 [K04409; EC 2.7.11.1]
  PPP2R2D (108543389): serine/threonine-protein phosphatase 2A 55 kDa regulatory subunit B delta isoform isoform X1 [K04354]
  RELA (108543519): transcription factor p65 [K04735]
  HRAS (108543525): GTPase HRas isoform X1 [K02833]
  CARD11 (108543900): caspase recruitment domain-containing protein 11 [K07367]
  PPP2R5E (108544296): serine/threonine-protein phosphatase 2A 56 kDa regulatory subunit epsilon isoform isoform X1 [K11584]
  CBLB (108544485): E3 ubiquitin-protein ligase CBL-B isoform X1 [K22517; EC 2.3.2.27]
  PIK3CB (108544591): LOW QUALITY PROTEIN: phosphatidylinositol 4,5-bisphosphate 3-kinase catalytic subunit beta isoform [K00922; EC 2.7.1.153]
  PTPRC (108545083): receptor-type tyrosine-protein phosphatase C [K06478; EC 3.1.3.48]

Compounds on the reference map, across all species
Calcium cation; Diacylglycerol; D-myo-Inositol 1,4,5-trisphosphate; Phosphatidylinositol-3,4,5-trisphosphate

Related pathways
  MAPK signaling pathway; Calcium signaling pathway; NF-kappa B signaling pathway; Ubiquitin mediated proteolysis; PI3K-Akt signaling pathway; Cell adhesion molecules; Regulation of actin cytoskeleton
